# protein > synthesis > ribosome biogenesis > pre-rRNA processing and modifications > snoRNPs;protein > synthesis > ribosome biogenesis > assembly factors > DExD-box helicases;DNA > synthesis/chromatin structure;RNA > processing > RNA helicase

Organism: Chlamydomonas reinhardtii
Source: MapMan bin assignment (MapMan 3, JGI v5.5)

Genes assigned to this bin (1):
- CHLRE_03g188550v5 (uncharacterized protein)

Parent bin: protein > synthesis > ribosome biogenesis > pre-rRNA processing and modifications > snoRNPs;protein > synthesis > ribosome biogenesis > assembly factors > DExD-box helicases;DNA > synthesis/chromatin structure;RNA > processing
